A KEGG organism pathway
Organism: Myotis lucifugus (little brown bat) (Eukaryotes > Animals > Mammals > Chiroptera)
Genes are placed on KEGG's reference pathway by orthology. The organism may not use every step.

[Reaction sequence 1]
1. Acetyl-CoA <=> Acetoacetyl-CoA. 2 Acetyl-CoA <=> CoA + Acetoacetyl-CoA (R00238, EC 2.3.1.9). Catalysed by acetyl-CoA C-acetyltransferase: ACAT2 (102422045), ACAT1 (102439816).
2. Acetoacetyl-CoA + Acetyl-CoA => (S)-3-Hydroxy-3-methylglutaryl-CoA. (S)-3-Hydroxy-3-methylglutaryl-CoA + CoA <=> Acetyl-CoA + H2O + Acetoacetyl-CoA (R01978, EC 2.3.3.10). Catalysed by hydroxymethylglutaryl-CoA synthase: HMGCS2 (102429320), HMGCS1 (102436998).
3. (S)-3-Hydroxy-3-methylglutaryl-CoA => (R)-Mevalonate. (R)-Mevalonate + CoA + 2 NADP+ <=> (S)-3-Hydroxy-3-methylglutaryl-CoA + 2 NADPH + 2 H+ (R02082, EC 1.1.1.34). Catalysed by hydroxymethylglutaryl-CoA reductase (NADPH): HMGCR (102436294).
4. (R)-Mevalonate => (R)-5-Phosphomevalonate. ATP + (R)-Mevalonate <=> ADP + (R)-5-Phosphomevalonate (R02245, EC 2.7.1.36). Catalysed by mevalonate kinase: MVK (102436232).
5. (R)-5-Phosphomevalonate => (R)-5-Diphosphomevalonate. ATP + (R)-5-Phosphomevalonate <=> ADP + (R)-5-Diphosphomevalonate (R03245, EC 2.7.4.2). Catalysed by phosphomevalonate kinase: PMVK (102431912).
6. (R)-5-Diphosphomevalonate => Isopentenyl diphosphate. ATP + (R)-5-Diphosphomevalonate <=> ADP + Orthophosphate + Isopentenyl diphosphate + CO2 (R01121, EC 4.1.1.33). Catalysed by diphosphomevalonate decarboxylase: MVD (102427155).
7. Isopentenyl diphosphate <=> Dimethylallyl diphosphate (R01123, EC 5.3.3.2). Catalysed by isopentenyl-diphosphate Delta-isomerase: 102431363, 102431764, 102434222.

[Reaction sequence 2]
1. Dimethylallyl diphosphate + Isopentenyl diphosphate => Geranyl diphosphate. Dimethylallyl diphosphate + Isopentenyl diphosphate <=> Diphosphate + Geranyl diphosphate (R01658, EC 2.5.1.1). Catalysed by farnesyl diphosphate synthase: FDPS (111827733); geranylgeranyl diphosphate synthase, type III: GGPS1 (102420834).
2. Geranyl diphosphate + Isopentenyl diphosphate => trans,trans-Farnesyl diphosphate. Geranyl diphosphate + Isopentenyl diphosphate <=> Diphosphate + trans,trans-Farnesyl diphosphate (R02003, EC 2.5.1.10). Catalysed by farnesyl diphosphate synthase: FDPS; geranylgeranyl diphosphate synthase, type III: GGPS1.
3. trans,trans-Farnesyl diphosphate + Isopentenyl diphosphate => Geranylgeranyl diphosphate. trans,trans-Farnesyl diphosphate + Isopentenyl diphosphate <=> Diphosphate + Geranylgeranyl diphosphate (R02061, EC 2.5.1.29). Catalysed by geranylgeranyl diphosphate synthase, type III: GGPS1.

[Further reactions]
* trans,trans-Farnesyl diphosphate => ditrans,polycis-Polyprenyl diphosphate. trans,trans-Farnesyl diphosphate + n Isopentenyl diphosphate <=> ditrans,polycis-Polyprenyl diphosphate + n Diphosphate (R05556, EC 2.5.1.87). Catalysed by ditrans,polycis-polyprenyl diphosphate synthase: DHDDS (102426125); dehydrodolichyl diphosphate syntase complex subunit NUS1: NUS1 (102424191).
* trans,trans-Farnesyl diphosphate => all-trans-Decaprenyl diphosphate. trans,trans-Farnesyl diphosphate + 7 Isopentenyl diphosphate <=> all-trans-Decaprenyl diphosphate + 7 Diphosphate (R09249, EC 2.5.1.91). Catalysed by decaprenyl-diphosphate synthase subunit 1: PDSS1 (102417758); decaprenyl-diphosphate synthase subunit 2: PDSS2 (102431919).
* trans,trans-Farnesyl diphosphate => S-Farnesyl protein. trans,trans-Farnesyl diphosphate + Protein-cysteine <=> S-Farnesyl protein + Diphosphate (R09844, EC 2.5.1.58). Catalysed by protein farnesyltransferase subunit beta: FNTB (102422381); protein farnesyltransferase/geranylgeranyltransferase type-1 subunit alpha: FNTA (102424327).
* S-Farnesyl protein => Protein C-terminal S-farnesyl-L-cysteine. S-Farnesyl protein + H2O <=> Protein C-terminal S-farnesyl-L-cysteine + Peptide (R09845, EC 3.4.24.84). Catalysed by STE24 endopeptidase: ZMPSTE24 (102423008); intramembrane prenyl-peptidase: RCE1 (102417330).
* Protein C-terminal S-farnesyl-L-cysteine => Protein C-terminal S-farnesyl-L-cysteine methyl ester. S-Adenosyl-L-methionine + Protein C-terminal S-farnesyl-L-cysteine <=> S-Adenosyl-L-homocysteine + Protein C-terminal S-farnesyl-L-cysteine methyl ester (R04496, EC 2.1.1.100). Catalysed by protein-S-isoprenylcysteine O-methyltransferase: ICMT (102422066).
* Farnesylcysteine => 2-trans,6-trans-Farnesal. Farnesylcysteine + Oxygen + H2O <=> 2-trans,6-trans-Farnesal + L-Cysteine + Hydrogen peroxide (R09562, EC 1.8.3.5, 1.8.3.6). Catalysed by prenylcysteine oxidase / farnesylcysteine lyase: PCYOX1 (102436365).

[Compounds on the reference map, across all species]
Pyruvate; Acetyl-CoA; D-Glyceraldehyde 3-phosphate; Isopentenyl diphosphate; Dimethylallyl diphosphate; Acetoacetyl-CoA; Geranyl diphosphate; Geranylgeranyl diphosphate; (S)-3-Hydroxy-3-methylglutaryl-CoA; (R)-Mevalonate; trans,trans-Farnesyl diphosphate; (R)-5-Phosphomevalonate; (2E,6E)-Farnesol; (R)-5-Diphosphomevalonate; all-trans-Hexaprenyl diphosphate; cis-1,4-Polyisoprene; 2-trans,6-trans-Farnesal; all-trans-Nonaprenyl diphosphate; all-trans-Octaprenyl diphosphate; all-trans-Heptaprenyl diphosphate; all-trans-Pentaprenyl diphosphate; Protein C-terminal S-farnesyl-L-cysteine; di-trans,poly-cis-Undecaprenyl diphosphate; Protein C-terminal S-farnesyl-L-cysteine methyl ester; Phytyl diphosphate; ditrans,polycis-Polyprenyl diphosphate; Polyprenol; 2-C-Methyl-D-erythritol 4-phosphate; 4-(Cytidine 5'-diphospho)-2-C-methyl-D-erythritol; 2-Phospho-4-(cytidine 5'-diphospho)-2-C-methyl-D-erythritol; 1-Deoxy-D-xylulose 5-phosphate; 2-C-Methyl-D-erythritol 2,4-cyclodiphosphate; 1-Hydroxy-2-methyl-2-butenyl 4-diphosphate; Isoprene; 2-cis,6-trans-Farnesyl diphosphate; all-trans-Decaprenyl diphosphate; trans,octacis-Decaprenyl diphosphate; Farnesylcysteine; 2-cis,6-cis-Farnesyl diphosphate; tritrans,heptacis-Undecaprenyl diphosphate; trans,polycis-Polyprenyl diphosphate; S-Farnesyl protein; trans,trans-Farnesyl phosphate; Isopentenyl phosphate; (R)-Mevalonate 3-phosphate; (R)-Mevalonate 3,5-bisphosphate; trans-Anhydromevalonate 5-phosphate

This pathway is Terpenoid backbone biosynthesis - Myotis lucifugus (little brown bat).
KEGG pathway mlf00900
Class: Metabolism > Metabolism of terpenoids and polyketides

Terpenoids, also known as isoprenoids, are a large class of natural products consisting of isoprene (C5) units. There are two biosynthetic pathways, the mevalonate pathway and the non-mevalonate pathway or the MEP/DOXP pathway, for the terpenoid building blocks: isopentenyl diphosphate (IPP) and dimethylallyl diphosphate (DMAPP). The action of prenyltransferases then generates higher-order building blocks: geranyl diphosphate (GPP), farsenyl diphosphate (FPP), and geranylgeranyl diphosphate (GGPP), which are the precursors of monoterpenoids (C10), sesquiterpenoids (C15), and diterpenoids (C20), respectively. Condensation of these building blocks gives rise to the precursors of sterols (C30) and carotenoids (C40). The MEP/DOXP pathway is absent in higher animals and fungi, but in green plants the MEP/DOXP and mevalonate pathways co-exist in separate cellular compartments. The MEP/DOXP pathway, operating in the plastids, is responsible for the formation of essential oil monoterpenes and linalyl acetate, some sesquiterpenes, diterpenes, and carotenoids and phytol. The mevalonate pathway, operating in the cytosol, gives rise to triterpenes, sterols, and most sesquiterpenes.

[Modules complete in this genome]
* C10-C20 isoprenoid biosynthesis, non-plant eukaryotes (M00367)
* C5 isoprenoid biosynthesis, mevalonate pathway (M00095)

[Related pathways]
* Glycolysis / Gluconeogenesis; Steroid biosynthesis; Ubiquinone and other terpenoid-quinone biosynthesis; Cysteine and methionine metabolism; N-Glycan biosynthesis
